Glycerophospholipid metabolism in Carnobacterium alterfunditum DSM 5972 pf4
Subsystem of EMBL GEMs Carnobacterium alterfunditum DSM 5972 pf4, a genome-scale metabolic model of Carnobacterium alterfunditum DSM 5972 pf4. It holds 92 reactions and 10 genes.
The model file names no subsystems; reactions are grouped by the subsystem or pathway that their identifiers have in BiGG, VMH, KEGG or MetaCyc, so a group may be only a fragment of its pathway.

1. 2-acyl-glycerophospho-ethanolamine acyltransferase (n-C16:1)
   2-Acyl-sn-glycero-3-phosphoethanolamine (n-C16:1) + ATP + Hexadecenoate (n-C16:1) → AMP + Phosphatidylethanolamine (dihexadec-9enoyl, n-C16:1) + Diphosphate  (cytosol)

2. Acyl-(acyl carrier protein):phosphate acyltransferase (C12:0)
   Dodecanoyl-ACP (n-C12:0ACP) + H+ + Phosphate → Acyl carrier protein + Dodecanoly-phosphate (n-C12:0)  (cytosol)
   Genes: WP_034548487.1

3. Acyl-phosphate:glycerol-3-phosphate acyltransferase (C12:0)
   Dodecanoly-phosphate (n-C12:0) + Glycerol 3-phosphate → 1-dodecanoyl-sn-glycerol 3-phosphate + H+ + Phosphate  (cytosol)
   Genes: WP_034549191.1

4. 1-tetradecanoyl-sn-glycerol 3-phosphate O-acyltransferase (n-C12:0), EC 2.3.1.51
   1-dodecanoyl-sn-glycerol 3-phosphate + Dodecanoyl-ACP (n-C12:0ACP) → Acyl carrier protein + 1,2-didodecanoyl-sn-glycerol 3-phosphate  (cytosol)

5. CDP-diacylglycerol synthetase (n-C12:0), EC 2.7.7.41
   CTP + H+ + 1,2-didodecanoyl-sn-glycerol 3-phosphate → CDP-1,2-didodecanoylglycerol + Diphosphate  (cytosol)
   Genes: WP_034547986.1

6. Phosphatidylglycerol synthase (n-C12:0), EC 2.7.8.5
   CDP-1,2-didodecanoylglycerol + Glycerol 3-phosphate → CMP + H+ + Phosphatidylglycerophosphate (didodecanoyl, n-C12:0)  (cytosol)
   Genes: WP_034548768.1

7. Phosphatidylglycerol phosphate phosphatase (n-C14:0), EC 3.1.3.27
   H2O + Phosphatidylglycerophosphate (didodecanoyl, n-C12:0) → Phosphatidylglycerol (didodecanoyl, n-C12:0) + Phosphate  (cytosol)

8. Acyl-(acyl carrier protein):phosphate acyltransferase (C14:0)
   H+ + Myristoyl-ACP (n-C14:0ACP) + Phosphate → Acyl carrier protein + Tetradecanoyl-phosphate (n-C14:0)  (cytosol)
   Genes: WP_034548487.1

9. Acyl-phosphate:glycerol-3-phosphate acyltransferase (C14:0)
   Glycerol 3-phosphate + Tetradecanoyl-phosphate (n-C14:0) → 1-tetradecanoyl-sn-glycerol 3-phosphate + H+ + Phosphate  (cytosol)
   Genes: WP_034549191.1

10. 1-tetradecanoyl-sn-glycerol 3-phosphate O-acyltransferase (n-C14:0), EC 2.3.1.51
   1-tetradecanoyl-sn-glycerol 3-phosphate + Myristoyl-ACP (n-C14:0ACP) → Acyl carrier protein + 1,2-ditetradecanoyl-sn-glycerol 3-phosphate  (cytosol)

11. CDP-diacylglycerol synthetase (n-C14:0), EC 2.7.7.41
   CTP + H+ + 1,2-ditetradecanoyl-sn-glycerol 3-phosphate → CDP-1,2-ditetradecanoylglycerol + Diphosphate  (cytosol)
   Genes: WP_034547986.1

12. Phosphatidylserine syntase (n-C14:0)
   CDP-1,2-ditetradecanoylglycerol + L-Serine → CMP + H+ + Phosphatidylserine (ditetradecanoyl, n-C14:0)  (cytosol)

13. Phosphatidylserine decarboxylase (n-C14:0)
   H+ + Phosphatidylserine (ditetradecanoyl, n-C14:0) → CO2 + Phosphatidylethanolamine (ditetradecanoyl, n-C14:0)  (cytosol)

14. Phosphatidate phosphatase (n-C14:0)
   H2O + 1,2-ditetradecanoyl-sn-glycerol 3-phosphate → 1,2-Diacyl-sn-glycerol (ditetradecanoyl, n-C14:0) + Phosphate  (cytosol)

15. Diacylglycerol kinase (n-C14:0)
   1,2-Diacyl-sn-glycerol (ditetradecanoyl, n-C14:0) + ATP → ADP + H+ + 1,2-ditetradecanoyl-sn-glycerol 3-phosphate  (cytosol)
   Genes: WP_034545583.1 or WP_034548664.1

16. Acyl-(acyl carrier protein):phosphate acyltransferase (C14:1)
   H+ + Phosphate + Cis-tetradec-7-enoyl-[acyl-carrier protein] (n-C14:1) → Acyl carrier protein + Tetradecanoyl-phosphate (n-C14:1)  (cytosol)
   Genes: WP_034548487.1

17. Acylphosphatase (C14:1)
   H2O + Tetradecanoyl-phosphate (n-C14:1) → 2 H+ + Phosphate + Tetradecenoate (n-C14:1)  (cytosol)

18. 2-acyl-glycerophospho-ethanolamine acyltransferase (n-C14:1)
   2-Acyl-sn-glycero-3-phosphoethanolamine (n-C14:1) + ATP + Tetradecenoate (n-C14:1) → AMP + Phosphatidylethanolamine (ditetradec-7-enoyl, n-C14:1) + Diphosphate  (cytosol)

19. Acyl-(acyl carrier protein):phosphate acyltransferase (C16:0)
   H+ + Palmitoyl-ACP (n-C16:0ACP) + Phosphate → Acyl carrier protein + Hexadecanoyl-phosphate (n-C16:0)  (cytosol)
   Genes: WP_034548487.1

20. Acyl-phosphate:glycerol-3-phosphate acyltransferase (C16:0)
   Glycerol 3-phosphate + Hexadecanoyl-phosphate (n-C16:0) → 1-hexadecanoyl-sn-glycerol 3-phosphate + H+ + Phosphate  (cytosol)
   Genes: WP_034549191.1

21. 1-hexadecanoyl-sn-glycerol 3-phosphate O-acyltransferase (n-C16:0), EC 2.3.1.51
   1-hexadecanoyl-sn-glycerol 3-phosphate + Palmitoyl-ACP (n-C16:0ACP) → Acyl carrier protein + 1,2-dihexadecanoyl-sn-glycerol 3-phosphate  (cytosol)

22. Acyl-(acyl carrier protein):phosphate acyltransferase (C16:1)
   H+ + Cis-hexadec-9-enoyl-[acyl-carrier protein] (n-C16:1) + Phosphate → Acyl carrier protein + Hexadecanoyl-phosphate (n-C16:1)  (cytosol)
   Genes: WP_034548487.1

23. Acyl-phosphate:glycerol-3-phosphate acyltransferase (C16:1)
   Glycerol 3-phosphate + Hexadecanoyl-phosphate (n-C16:1) → 1-hexadec-9-enoyl-sn-glycerol 3-phosphate + H+ + Phosphate  (cytosol)
   Genes: WP_034549191.1

24. 1-hexadec-7-enoyl-sn-glycerol 3-phosphate O-acyltransferase (n-C16:1), EC 2.3.1.51
   1-hexadec-9-enoyl-sn-glycerol 3-phosphate + Cis-hexadec-9-enoyl-[acyl-carrier protein] (n-C16:1) → Acyl carrier protein + 1,2-dihexadec-9-enoyl-sn-glycerol 3-phosphate  (cytosol)

25. CDP-diacylglycerol synthetase (n-C16:1), EC 2.7.7.41
   CTP + H+ + 1,2-dihexadec-9-enoyl-sn-glycerol 3-phosphate → CDP-1,2-dihexadec-9-enoylglycerol + Diphosphate  (cytosol)
   Genes: WP_034547986.1

26. Phosphatidylglycerol synthase (n-C16:1), EC 2.7.8.5
   CDP-1,2-dihexadec-9-enoylglycerol + Glycerol 3-phosphate → CMP + H+ + Phosphatidylglycerophosphate (dihexadec-9-enoyl, n-C16:1)  (cytosol)
   Genes: WP_034548768.1

27. Phosphatidylglycerol phosphate phosphatase (n-C16:1), EC 3.1.3.27
   H2O + Phosphatidylglycerophosphate (dihexadec-9-enoyl, n-C16:1) → Phosphatidylglycerol (dihexadec-9-enoyl, n-C16:1) + Phosphate  (cytosol)

28. Acyl-(acyl carrier protein):phosphate acyltransferase (C18:0)
   H+ + Octadecanoyl-ACP (n-C18:0ACP) + Phosphate → Acyl carrier protein + Octadecanoyl-phosphate (n-C18:0)  (cytosol)
   Genes: WP_034548487.1

29. Acyl-phosphate:glycerol-3-phosphate acyltransferase (C18:0)
   Glycerol 3-phosphate + Octadecanoyl-phosphate (n-C18:0) → 1-octadecanoyl-sn-glycerol 3-phosphate + H+ + Phosphate  (cytosol)
   Genes: WP_034549191.1

30. 1-octadecanoyl-sn-glycerol 3-phosphate O-acyltransferase (n-C18:0), EC 2.3.1.51
   1-octadecanoyl-sn-glycerol 3-phosphate + Octadecanoyl-ACP (n-C18:0ACP) → Acyl carrier protein + 1,2-dioctadecanoyl-sn-glycerol 3-phosphate  (cytosol)

31. CDP-diacylglycerol synthetase (n-C18:0), EC 2.7.7.41
   CTP + H+ + 1,2-dioctadecanoyl-sn-glycerol 3-phosphate → CDP-1,2-dioctadecanoylglycerol + Diphosphate  (cytosol)
   Genes: WP_034547986.1

32. Phosphatidylglycerol synthase (n-C18:0), EC 2.7.8.5
   CDP-1,2-dioctadecanoylglycerol + Glycerol 3-phosphate → CMP + H+ + Phosphatidylglycerophosphate (dioctadecanoyl, n-C18:0)  (cytosol)
   Genes: WP_034548768.1

33. Phosphatidylglycerol phosphate phosphatase (n-C18:0), EC 3.1.3.27
   H2O + Phosphatidylglycerophosphate (dioctadecanoyl, n-C18:0) → Phosphatidylglycerol (dioctadecanoyl, n-C18:0) + Phosphate  (cytosol)

34. Acyl-(acyl carrier protein):phosphate acyltransferase (C18:1)
   H+ + Cis-octadec-11-enoyl-[acyl-carrier protein] (n-C18:1) + Phosphate → Acyl carrier protein + Octadecanoyl-phosphate (n-C18:1)  (cytosol)
   Genes: WP_034548487.1

35. Acyl-phosphate:glycerol-3-phosphate acyltransferase (C18:1)
   Glycerol 3-phosphate + Octadecanoyl-phosphate (n-C18:1) → 1-octadec-11-enoyl-sn-glycerol 3-phosphate + H+ + Phosphate  (cytosol)
   Genes: WP_034549191.1

36. 1-octadec-7-enoyl-sn-glycerol 3-phosphate O-acyltransferase (n-C18:1), EC 2.3.1.51
   1-octadec-11-enoyl-sn-glycerol 3-phosphate + Cis-octadec-11-enoyl-[acyl-carrier protein] (n-C18:1) → Acyl carrier protein + 1,2-dioctadec-11-enoyl-sn-glycerol 3-phosphate  (cytosol)

37. CDP-diacylglycerol synthetase (n-C18:1), EC 2.7.7.41
   CTP + H+ + 1,2-dioctadec-11-enoyl-sn-glycerol 3-phosphate → CDP-1,2-dioctadec-11-enoylglycerol + Diphosphate  (cytosol)
   Genes: WP_034547986.1

38. Phosphatidylglycerol synthase (n-C18:1), EC 2.7.8.5
   CDP-1,2-dioctadec-11-enoylglycerol + Glycerol 3-phosphate → CMP + H+ + Phosphatidylglycerophosphate (dioctadec-11-enoyl, n-C18:1)  (cytosol)
   Genes: WP_034548768.1

39. Phosphatidylglycerol phosphate phosphatase (n-C18:1), EC 3.1.3.27
   H2O + Phosphatidylglycerophosphate (dioctadec-11-enoyl, n-C18:1) → Phosphatidylglycerol (dioctadec-11-enoyl, n-C18:1) + Phosphate  (cytosol)

40. Aldose reductase (acetol)
   Acetol + H+ + NADH → (R)-Propane-1,2-diol + NAD+  (cytosol)
   Genes: WP_034546764.1

41. Diacylglycerol kinase (n-C12:0)
   1,2-Diacyl-sn-glycerol (didodecanoyl, n-C12:0) + ATP → ADP + H+ + 1,2-didodecanoyl-sn-glycerol 3-phosphate  (cytosol)
   Genes: WP_034545583.1 or WP_034548664.1

42. Diacylglycerol kinase (n-C14:1)
   1,2-Diacyl-sn-glycerol (ditetradec-7-enoyl, n-C14:1) + ATP → ADP + H+ + 1,2-ditetradec-7-enoyl-sn-glycerol 3-phosphate  (cytosol)
   Genes: WP_034545583.1

43. Diacylglycerol kinase (n-C18:0)
   1,2-Diacyl-sn-glycerol (dioctadecanoyl, n-C18:0) + ATP → ADP + H+ + 1,2-dioctadecanoyl-sn-glycerol 3-phosphate  (cytosol)
   Genes: WP_034545583.1 or WP_034548664.1

44. Diacylglycerol kinase (n-C18:1)
   1,2-Diacyl-sn-glycerol (dioctadec-11-enoyl, n-C18:1) + ATP → ADP + H+ + 1,2-dioctadec-11-enoyl-sn-glycerol 3-phosphate  (cytosol)
   Genes: WP_034545583.1 or WP_034548664.1

45. Lysophospholipase L2 (2-acylglycerophosphotidate, n-C12:0), EC 3.1.1.5
   2-dodecanoyl-sn-glycerol 3-phosphate + H2O → Dodecanoate (n-C12:0) + Glycerol 3-phosphate + 2 H+  (cytosol)

46. 2-acyl-glycerophospho-ethanolamine acyltransferase (n-C12:0)
   2-Acyl-sn-glycero-3-phosphoethanolamine (n-C12:0) + ATP + Dodecanoate (n-C12:0) → AMP + Phosphatidylethanolamine (didodecanoyl, n-C12:0) + Diphosphate  (cytosol)

47. Glycerol-3-phosphate acyltransferase (C12:0), EC 2.3.1.15
   Dodecanoyl-ACP (n-C12:0ACP) + Glycerol 3-phosphate → 1-dodecanoyl-sn-glycerol 3-phosphate + Acyl carrier protein  (cytosol)
   Genes: WP_034548487.1

48. Glycerol-3-phosphate acyltransferase (C14:0), EC 2.3.1.15
   Glycerol 3-phosphate + Myristoyl-ACP (n-C14:0ACP) → 1-tetradecanoyl-sn-glycerol 3-phosphate + Acyl carrier protein  (cytosol)
   Genes: WP_034548487.1

49. Glycerol-3-phosphate acyltransferase (C16:0), EC 2.3.1.15
   Glycerol 3-phosphate + Palmitoyl-ACP (n-C16:0ACP) → 1-hexadecanoyl-sn-glycerol 3-phosphate + Acyl carrier protein  (cytosol)
   Genes: WP_034548487.1 or WP_034549191.1

50. Glycerol-3-phosphate acyltransferase (C16:1), EC 2.3.1.15
   Glycerol 3-phosphate + Cis-hexadec-9-enoyl-[acyl-carrier protein] (n-C16:1) → 1-hexadec-9-enoyl-sn-glycerol 3-phosphate + Acyl carrier protein  (cytosol)
   Genes: WP_034548487.1 or WP_034549191.1

51. Glycerol-3-phosphate acyltransferase (C18:0), EC 2.3.1.15
   Glycerol 3-phosphate + Octadecanoyl-ACP (n-C18:0ACP) → 1-octadecanoyl-sn-glycerol 3-phosphate + Acyl carrier protein  (cytosol)
   Genes: WP_034548487.1 or WP_034549191.1

52. Glycerol-3-phosphate acyltransferase (C18:1), EC 2.3.1.15
   Glycerol 3-phosphate + Cis-octadec-11-enoyl-[acyl-carrier protein] (n-C18:1) → 1-octadec-11-enoyl-sn-glycerol 3-phosphate + Acyl carrier protein  (cytosol)
   Genes: WP_034548487.1 or WP_034549191.1

53. Glycerol-3-phosphate dehydrogenase (NAD), EC 1.1.1.94
   Glycerol 3-phosphate + NAD+ ⇌ Dihydroxyacetone phosphate + H+ + NADH  (cytosol)
   Genes: WP_034547487.1

54. Glycerol 3 phosphate dehydrogenase  menaquinone 7
   Glycerol 3-phosphate + Menaquinone 7 → Dihydroxyacetone phosphate + Menaquinol 7  (cytosol)
   Genes: WP_034545346.1

55. Lysophospholipase L2 (2-acylglycerophosphotidate, n-C14:0), EC 3.1.1.5
   2-tetradecanoyl-sn-glycerol 3-phosphate + H2O → Glycerol 3-phosphate + 2 H+ + Tetradecanoate (n-C14:0)  (cytosol)

56. Lysophospholipase L2 (2-acylglycerophosphotidate, n-C16:0), EC 3.1.1.5
   2-hexadecanoyl-sn-glycerol 3-phosphate + H2O → Glycerol 3-phosphate + 2 H+ + Hexadecanoate (n-C16:0)  (cytosol)

57. 2-acyl-glycerophospho-ethanolamine acyltransferase (n-C16:0), EC 2.3.1.40
   2-Acyl-sn-glycero-3-phosphoethanolamine (n-C16:0) + ATP + Hexadecanoate (n-C16:0) → AMP + Phosphatidylethanolamine (dihexadecanoyl, n-C16:0) + Diphosphate  (cytosol)

58. Lysophospholipase L2 (2-acylglycerophosphotidate, n-C18:0), EC 3.1.1.5
   2-octadecanoyl-sn-glycerol 3-phosphate + H2O → Glycerol 3-phosphate + 2 H+ + Octadecanoate (n-C18:0)  (cytosol)

59. 2-acyl-glycerophospho-ethanolamine acyltransferase (n-C18:0), EC 2.3.1.40
   2-Acyl-sn-glycero-3-phosphoethanolamine (n-C18:0) + ATP + Octadecanoate (n-C18:0) → AMP + Phosphatidylethanolamine (dioctadecanoyl, n-C18:0) + Diphosphate  (cytosol)

60. Lysophospholipase L2 (2-acylglycerophosphotidate, n-C18:1)
   2-octadec-11-enoyl-sn-glycerol 3-phosphate + H2O → Glycerol 3-phosphate + 2 H+ + Octadecenoate (n-C18:1)  (cytosol)

61. 2-acyl-glycerophospho-ethanolamine acyltransferase (n-C18:1)
   2-Acyl-sn-glycero-3-phosphoethanolamine (n-C18:1) + ATP + Octadecenoate (n-C18:1) → AMP + Phosphatidylethanolamine (dioctadec-11-enoyl, n-C18:1) + Diphosphate  (cytosol)

62. Lysophospholipase L2 (2-acylglycerophosphoethanolamine, n-C14:0)
   2-Acyl-sn-glycero-3-phosphoethanolamine (n-C14:0) + H2O → Sn-Glycero-3-phosphoethanolamine + H+ + Tetradecanoate (n-C14:0)  (cytosol)

63. Glycerophosphodiester phosphodiesterase (Glycerophosphoethanolamine), EC 3.1.4.46
   Sn-Glycero-3-phosphoethanolamine + H2O → Ethanolamine + Glycerol 3-phosphate + H+  (cytosol)
   Genes: WP_034548788.1

64. Phosphatidate phosphatase (periplasmic, n-C14:1)
   H2O + 1,2-ditetradec-7-enoyl-sn-glycerol 3-phosphate → 1,2-Diacyl-sn-glycerol (ditetradec-7-enoyl, n-C14:1) + Phosphate  (periplasm)

65. Phosphatidylglycerol phosphate phosphatase (periplasm, n-C14:0), EC 3.1.3.27
   H2O + Phosphatidylglycerophosphate (didodecanoyl, n-C12:0) → Phosphatidylglycerol (didodecanoyl, n-C12:0) + Phosphate  (periplasm)

66. Cardiolipin synthase (periplasmic, n-C12:0)
   2 Phosphatidylglycerol (didodecanoyl, n-C12:0) ⇌ Cardiolipin (tetradodecanoyl, n-C12:0) + Glycerol  (periplasm)

67. Cardiolipin hydrolase (periplasm, n-C12:0)
   Cardiolipin (tetradodecanoyl, n-C12:0) + H2O → H+ + 1,2-didodecanoyl-sn-glycerol 3-phosphate + Phosphatidylglycerol (didodecanoyl, n-C12:0)  (periplasm)

68. Phosphatidate phosphatase (periplasmic, n-C12:0)
   H2O + 1,2-didodecanoyl-sn-glycerol 3-phosphate → 1,2-Diacyl-sn-glycerol (didodecanoyl, n-C12:0) + Phosphate  (periplasm)

69. Phospholipase A1 (phosphatidate, n-C12:0) (periplasm), EC 3.1.1.32
   H2O + 1,2-didodecanoyl-sn-glycerol 3-phosphate → 2-dodecanoyl-sn-glycerol 3-phosphate + Dodecanoate (n-C12:0)  (periplasm)

70. Cardiolipin synthase (periplasmic, n-C18:0)
   2 Phosphatidylglycerol (dioctadecanoyl, n-C18:0) ⇌ Cardiolipin (tetraoctadecanoyl, n-C18:0) + Glycerol  (periplasm)

71. Cardiolipin hydrolase (periplasm, n-C18:0)
   Cardiolipin (tetraoctadecanoyl, n-C18:0) + H2O → H+ + 1,2-dioctadecanoyl-sn-glycerol 3-phosphate + Phosphatidylglycerol (dioctadecanoyl, n-C18:0)  (periplasm)

72. Phosphatidate phosphatase (periplasmic, n-C18:0)
   H2O + 1,2-dioctadecanoyl-sn-glycerol 3-phosphate → 1,2-Diacyl-sn-glycerol (dioctadecanoyl, n-C18:0) + Phosphate  (periplasm)

73. Phospholipase A1 (phosphatidate, n-C18:0) (periplasm), EC 3.1.1.32
   H2O + 1,2-dioctadecanoyl-sn-glycerol 3-phosphate → 2-octadecanoyl-sn-glycerol 3-phosphate + Octadecanoate (n-C18:0)  (periplasm)

74. Cardiolipin synthase (periplasmic, n-C18:1)
   2 Phosphatidylglycerol (dioctadec-11-enoyl, n-C18:1) ⇌ Cardiolipin (tetraoctadec-11-enoyl, n-C18:1) + Glycerol  (periplasm)

75. Cardiolipin hydrolase (periplasm, n-C18:1)
   Cardiolipin (tetraoctadec-11-enoyl, n-C18:1) + H2O → H+ + 1,2-dioctadec-11-enoyl-sn-glycerol 3-phosphate + Phosphatidylglycerol (dioctadec-11-enoyl, n-C18:1)  (periplasm)

76. Phosphatidate phosphatase (periplasmic, n-C18:1)
   H2O + 1,2-dioctadec-11-enoyl-sn-glycerol 3-phosphate → 1,2-Diacyl-sn-glycerol (dioctadec-11-enoyl, n-C18:1) + Phosphate  (periplasm)

77. Phospholipase A1 (phosphatidate, n-C18:1) (periplasm)
   H2O + 1,2-dioctadec-11-enoyl-sn-glycerol 3-phosphate → 2-octadec-11-enoyl-sn-glycerol 3-phosphate + Octadecenoate (n-C18:1)  (periplasm)

78. Phosphatidylglycerol phosphate phosphatase (periplasm, n-C18:0), EC 3.1.3.27
   H2O + Phosphatidylglycerophosphate (dioctadecanoyl, n-C18:0) → Phosphatidylglycerol (dioctadecanoyl, n-C18:0) + Phosphate  (periplasm)

79. Phosphatidylglycerol phosphate phosphatase (periplasm, n-C18:1), EC 3.1.3.27
   H2O + Phosphatidylglycerophosphate (dioctadec-11-enoyl, n-C18:1) → Phosphatidylglycerol (dioctadec-11-enoyl, n-C18:1) + Phosphate  (periplasm)

80. Phospholipase A1 (phosphatidate, n-C14:0) (periplasm), EC 3.1.1.32
   H2O + 1,2-ditetradecanoyl-sn-glycerol 3-phosphate → 2-tetradecanoyl-sn-glycerol 3-phosphate + Tetradecanoate (n-C14:0)  (periplasm)

81. Phospholipase A1 (phosphatidate, n-C16:0) (periplasm), EC 3.1.1.32
   H2O + 1,2-dihexadecanoyl-sn-glycerol 3-phosphate → 2-hexadecanoyl-sn-glycerol 3-phosphate + Hexadecanoate (n-C16:0)  (periplasm)

82. Phospholipase A1 (phosphatidylethanolamine, n-C12:0) (periplasm)
   H2O + Phosphatidylethanolamine (didodecanoyl, n-C12:0) → 2-Acyl-sn-glycero-3-phosphoethanolamine (n-C12:0) + Dodecanoate (n-C12:0) + H+  (periplasm)

83. Phospholipase A1 (phosphatidylethanolamine, n-C14:0) (periplasm)
   H2O + Phosphatidylethanolamine (ditetradecanoyl, n-C14:0) → 2-Acyl-sn-glycero-3-phosphoethanolamine (n-C14:0) + H+ + Tetradecanoate (n-C14:0)  (periplasm)

84. Phospholipase A1 (phosphatidylethanolamine, n-C14:1) (periplasm)
   H2O + Phosphatidylethanolamine (ditetradec-7-enoyl, n-C14:1) → 2-Acyl-sn-glycero-3-phosphoethanolamine (n-C14:1) + H+ + Tetradecenoate (n-C14:1)  (periplasm)

85. Phospholipase A1 (phosphatidylethanolamine, n-C16:0) (periplasm), EC 3.1.1.32
   H2O + Phosphatidylethanolamine (dihexadecanoyl, n-C16:0) → 2-Acyl-sn-glycero-3-phosphoethanolamine (n-C16:0) + H+ + Hexadecanoate (n-C16:0)  (periplasm)

86. Phospholipase A1 (phosphatidylethanolamine, n-C16:1) (periplasm)
   H2O + Phosphatidylethanolamine (dihexadec-9enoyl, n-C16:1) → 2-Acyl-sn-glycero-3-phosphoethanolamine (n-C16:1) + H+ + Hexadecenoate (n-C16:1)  (periplasm)

87. Phospholipase A1 (phosphatidylethanolamine, n-C18:0) (periplasm), EC 3.1.1.32
   H2O + Phosphatidylethanolamine (dioctadecanoyl, n-C18:0) → 2-Acyl-sn-glycero-3-phosphoethanolamine (n-C18:0) + H+ + Octadecanoate (n-C18:0)  (periplasm)

88. Phospholipase A1 (phosphatidylethanolamine, n-C18:1) (periplasm)
   H2O + Phosphatidylethanolamine (dioctadec-11-enoyl, n-C18:1) → 2-Acyl-sn-glycero-3-phosphoethanolamine (n-C18:1) + H+ + Octadecenoate (n-C18:1)  (periplasm)

89. Phospholipase A2 (phosphatidylglycerol, n-C16:1) (periplasm)
   H2O + Phosphatidylglycerol (dihexadec-9-enoyl, n-C16:1) → 1-Acyl-sn-glycero-3-phosphoglycerol (n-C16:1) + H+ + Hexadecenoate (n-C16:1)  (periplasm)

90. Lysophospholipase L1 (2-acylglycerophosphoglycerol, n-C16:1) (periplasm)
   1-Acyl-sn-glycero-3-phosphoglycerol (n-C16:1) + H2O → Glycerophosphoglycerol + H+ + Hexadecenoate (n-C16:1)  (periplasm)

91. Glycerophosphodiester phosphodiesterase (Glycerophosphoglycerol), EC 3.1.4.46
   Glycerophosphoglycerol + H2O → Glycerol + Glycerol 3-phosphate + H+  (periplasm)

92. Sulfite reductase
   5 H+ + 3 NADH + Sulfite → 3 H2O + Hydrogen sulfide + 3 NAD+  (cytosol)

Genes: WP_034548487.1, WP_034546764.1, WP_034549191.1, WP_034545583.1, WP_034548664.1, WP_034547986.1, WP_034547487.1, WP_034545346.1, WP_034548788.1, WP_034548768.1